Organism: Brassica rapa ssp. Pekinensis
Source: ChinesecabbageCyc enzyme list, placed on PMN pathways by enzyme name (computationally predicted pathway/genome database)

Reaction steps:
1. glycerone phosphate + D-glyceraldehyde 3-phosphate <=> β-D-fructofuranose 1,6-bisphosphate (EC 4.1.2.13)
   enzyme: fructose-bisphosphate aldolase, encoded by BRAA04G007100.3.5C, BRAA04G016600.3.5C, BRAA09G045970.3.5C, BRAA04G027200.3.5C, BRAA09G057310.3.5C, BRAA10G032480.3.5C, BRAA01G000220.3.5C, BRAA01G017330.3.5C, BRAA06G046000.3.5C, BRAA07G021770.3.5C, BRAA08G023150.3.5C, BRAA02G035630.3.5C
   follows step 9
2. β-D-fructofuranose 1,6-bisphosphate + H2O => β-D-fructofuranose 6-phosphate + phosphate (EC 3.1.3.11; location: periplasm (sensu Gram-negative Bacteria), cytosol)
   enzyme: fructose-1,6-bisphosphatase, encoded by BRAA04G006130.3.5C, BRAA09G046830.3.5C, BRAA09G051650.3.5C, BRAA05G011790.3.5C, BRAA06G029030.3.5C, BRAA01G025390.3.5C, BRAA08G006290.3.5C
3. β-D-fructofuranose 6-phosphate + D-glyceraldehyde 3-phosphate <=> D-erythrose 4-phosphate + D-xylulose 5-phosphate (EC 2.2.1.1)
   enzyme: transketolase, encoded by BRAA04G001780.3.5C, BRAA09G052340.3.5C, BRAA05G005000.3.5C, BRAA07G025190.3.5C, BRAA07G025200.3.5C
4. D-xylulose 5-phosphate <=> D-ribulose 5-phosphate (EC 5.1.3.1)
   enzyme: ribulose-phosphate 3-epimerase, encoded by BRAA09G013510.3.5C, BRAA03G044800.3.5C, BRAA10G029600.3.5C, BRAA02G045030.3.5C
   follows step 12
5. D-ribulose 5-phosphate + ATP => H+ + D-ribulose-1,5-bisphosphate + ADP (EC 2.7.1.19)
   enzyme: phosphoribulokinase, encoded by BRAA09G034490.3.5C, BRAA05G024420.3.5C, BRAA08G009390.3.5C
   follows step 13
6. D-ribulose-1,5-bisphosphate + CO2 + H2O => 2 3-phospho-D-glycerate + 2 H+ (EC 4.1.1.39)
   enzyme: ribulose bisphosphate carboxylase, encoded by BRAA04G011700.3.5C, BRAA04G011720.3.5C, BRAA04G011780.3.5C, BRAA04G015760.3.5C, BRAANNG000760.3.5C, BRAANNG001600.3.5C, BRAANNG005070.3.5C, BRAA05G020720.3.5C, BRAA06G023720.3.5C, BRAA07G020230.3.5C, BRAA01G029120.3.5C, BRAA02G017890.3.5C, BRAA02G017900.3.5C, BRAA02G017930.3.5C
7. 3-phospho-D-glycerate + ATP <=> 3-phospho-D-glyceroyl phosphate + ADP (EC 2.7.2.3)
   enzyme: phosphoglycerate kinase, encoded by BRAA03G035940.3.5C, BRAA05G035340.3.5C, BRAA07G027150.3.5C, BRAA01G039870.3.5C, BRAA07G043420.3.5C, BRAA02G026270.3.5C
8. 3-phospho-D-glyceroyl phosphate + NADPH + H+ => D-glyceraldehyde 3-phosphate + phosphate + NADP+ (EC 1.2.1.13)
   enzyme: glyceraldehyde-3-phosphate dehydrogenase, encoded by BRAA03G031930.3.5C, BRAA09G061970.3.5C, BRAA09G062400.3.5C, BRAA05G043470.3.5C, BRAA06G008970.3.5C, BRAA06G009790.3.5C, BRAA06G012220.3.5C, BRAA06G039530.3.5C, BRAA07G027160.3.5C, BRAA01G044400.3.5C, BRAA08G007500.3.5C, BRAA02G026220.3.5C, BRAA02G038480.3.5C, BRAA02G039840.3.5C, BRAA08G031050.3.5C
9. D-glyceraldehyde 3-phosphate <=> glycerone phosphate (EC 5.3.1.1)
   enzyme: triose-phosphate isomerase, encoded by BRAA04G004940.3.5C, BRAA04G008440.3.5C, BRAA04G016380.3.5C, BRAA09G048140.3.5C, BRAA09G057450.3.5C, BRAA06G020880.3.5C, BRAA07G022820.3.5C
10. D-sedoheptulose 1,7-bisphosphate <=> glycerone phosphate + D-erythrose 4-phosphate (EC 4.1.2.13)
   no enzyme is linked to this step in the database
11. H2O + D-sedoheptulose 1,7-bisphosphate => D-sedoheptulose 7-phosphate + phosphate (EC 3.1.3.37)
   enzyme: sedoheptulose bisphosphatase, encoded by BRAA04G004680.3.5C, BRAA09G048410.3.5C, BRAA07G022900.3.5C
12. D-sedoheptulose 7-phosphate + D-glyceraldehyde 3-phosphate <=> D-ribose 5-phosphate + D-xylulose 5-phosphate (EC 2.2.1.1)
   enzyme: transketolase, encoded by BRAA04G001780.3.5C, BRAA09G052340.3.5C, BRAA05G005000.3.5C, BRAA07G025190.3.5C, BRAA07G025200.3.5C
13. D-ribose 5-phosphate <=> D-ribulose 5-phosphate (EC 5.3.1.6)
   enzyme: ribose-5-phosphate isomerase, encoded by BRAA05G041440.3.5C, BRAA05G041500.3.5C, BRAA06G042100.3.5C, BRAA06G044450.3.5C, BRAA01G044150.3.5C, BRAA02G020920.3.5C, BRAA02G035780.3.5C

Genes (83): BRAA04G007100.3.5C, BRAA04G016600.3.5C, BRAA09G045970.3.5C, BRAA04G027200.3.5C, BRAA09G057310.3.5C, BRAA10G032480.3.5C, BRAA01G000220.3.5C, BRAA01G017330.3.5C, BRAA06G046000.3.5C, BRAA07G021770.3.5C, BRAA08G023150.3.5C, BRAA02G035630.3.5C, BRAA04G006130.3.5C, BRAA09G046830.3.5C, BRAA09G051650.3.5C, BRAA05G011790.3.5C, BRAA06G029030.3.5C, BRAA01G025390.3.5C, BRAA08G006290.3.5C, BRAA04G001780.3.5C, BRAA09G052340.3.5C, BRAA05G005000.3.5C, BRAA07G025190.3.5C, BRAA07G025200.3.5C, BRAA09G013510.3.5C, BRAA03G044800.3.5C, BRAA10G029600.3.5C, BRAA02G045030.3.5C, BRAA09G034490.3.5C, BRAA05G024420.3.5C, BRAA08G009390.3.5C, BRAA04G011700.3.5C, BRAA04G011720.3.5C, BRAA04G011780.3.5C, BRAA04G015760.3.5C, BRAANNG000760.3.5C, BRAANNG001600.3.5C, BRAANNG005070.3.5C, BRAA05G020720.3.5C, BRAA06G023720.3.5C, BRAA07G020230.3.5C, BRAA01G029120.3.5C, BRAA02G017890.3.5C, BRAA02G017900.3.5C, BRAA02G017930.3.5C, BRAA03G035940.3.5C, BRAA05G035340.3.5C, BRAA07G027150.3.5C, BRAA01G039870.3.5C, BRAA07G043420.3.5C, BRAA02G026270.3.5C, BRAA03G031930.3.5C, BRAA09G061970.3.5C, BRAA09G062400.3.5C, BRAA05G043470.3.5C, BRAA06G008970.3.5C, BRAA06G009790.3.5C, BRAA06G012220.3.5C, BRAA06G039530.3.5C, BRAA07G027160.3.5C, BRAA01G044400.3.5C, BRAA08G007500.3.5C, BRAA02G026220.3.5C, BRAA02G038480.3.5C, BRAA02G039840.3.5C, BRAA08G031050.3.5C, BRAA04G004940.3.5C, BRAA04G008440.3.5C, BRAA04G016380.3.5C, BRAA09G048140.3.5C, BRAA09G057450.3.5C, BRAA06G020880.3.5C, BRAA07G022820.3.5C, BRAA04G004680.3.5C, BRAA09G048410.3.5C, BRAA07G022900.3.5C, BRAA05G041440.3.5C, BRAA05G041500.3.5C, BRAA06G042100.3.5C, BRAA06G044450.3.5C, BRAA01G044150.3.5C, BRAA02G020920.3.5C, BRAA02G035780.3.5C

Pathway name: Calvin-Benson-Bassham cycle

Identifier: CALVIN-PWY
Synonyms: photosynthetic dark reactions; photosynthetic CO2 fixation; reductive pentose phosphate pathway; Calvin cycle; photosynthesis - dark reaction; carbon fixation; Calvin-Benson cycle
Pathway class: Autotrophic CO2 Fixation; Sugar Biosynthesis
Part of: oxygenic photosynthesis
Evidence in the reference record: computational

Summary (from the reference record of this pathway):
General Information: Rubisco (ribulose bisphosphate carboxylase/oxygenase) is a bifunctional enzyme that catalyzes both the carboxylation and oxygenation of D-ribulose-1,5-bisphosphate (RuBP). The carboxylation process is generally known as CO2 fixation (this pathway) whereas the oxygenation process is known as photorespiration (photorespiration). This pathway is the only pathway in plants that can catalyze the net fixation of CO2. Indeed, globally through the action of the metabolic process, three molecules CO2 are combined along with one Pi into a three-carbon sugar phosphate (D-glyceraldehyde 3-phosphate and glycerone phosphate, which interconvert and are also known as triose-P). This cycle occurs in the stroma of the chloroplasts. It is composed of 13 reactions catalyzed by 11 enzymes. The pathway has three distinct phases: (i) one of the major steps of the pathway is the carboxylation of RuBP by Rubisco into two molecules of 3-phospho-D-glycerate; (ii) the reduction of 3-phospho-D-glycerate into triose-P; and (iii) the regeneration of the primary acceptor RuBP. As a result, it takes three turns of the cycle to generate one net molecule of triose-P. This triose-P can have several fates: it can be used (i) to generate more RuBP (five turns of the cycle will generate an additional RuBP molecule if triose-P is reinvested); (ii) to produce starch in the chloroplast (see starch biosynthesis); (iii) to produce sucrose (see PWYQT-4428); or (iv) to be converted into 3-phospho-D-glycerate, thereby generating ATP and reductant [NAD(P)H] (Note: the latter two conversions occur in the cytosol and require triose-P to be exported from the chloroplast via the phosphate translocator in exchange from Pi from the cytosol). The Calvin cycle has many regulatory points of control, some of which are reviewed in. Three factors will be noted here that determine the rate of cycling of the pathway: (i) the rate of utilization of triose-P for the synthesis of carbohydrates and other compounds, (ii) light by way of the electron transport at the level of the redox regulation by the thioredoxin system, the modulation of enzymatic activity by NADPH and ATP, and changes in stromal pH and Mg2+; and (iii) the regulation of Rubisco by CO2 (of which the regulation by CPDQT-10 is an element; see CA1P biosynthesis).
